A KEGG organism pathway
Organism: Micromonospora endophytica (Prokaryotes > Bacteria > Actinomycetota > Micromonospora)
Genes are placed on KEGG's reference pathway by orthology. The organism may not use every step.
Only part of this genome's gene assignments is listed here.

[Reactions]
* 4-Methylbenzyl alcohol => p-Tolualdehyde. 4-Methylbenzyl alcohol + NAD+ <=> p-Tolualdehyde + NADH + H+ (R05282, EC 1.1.1.90). Catalysed by aryl-alcohol dehydrogenase: Jiend_04060.
* 2-Methylbenzyl alcohol => 2-Methylbenzaldehyde. 2-Methylbenzyl alcohol + NAD+ <=> 2-Methylbenzaldehyde + NADH + H+ (R05348, EC 1.1.1.90). Catalysed by aryl-alcohol dehydrogenase: Jiend_04060.
* 3-Methylbenzyl alcohol => 3-Methylbenzaldehyde. 3-Methylbenzyl alcohol + NAD+ <=> 3-Methylbenzaldehyde + NADH + H+ (R05347, EC 1.1.1.90). Catalysed by aryl-alcohol dehydrogenase: Jiend_04060.
* 2-Hydroxy-2,4-pentadienoate => 4-Hydroxy-2-oxopentanoate. 2-Hydroxy-2,4-pentadienoate + H2O <=> 4-Hydroxy-2-oxopentanoate (R02601, EC 4.2.1.80). Catalysed by 2-keto-4-pentenoate hydratase: mhpD_1 (Jiend_06550), mhpD_2 (Jiend_41010).
* 4-Hydroxy-2-oxopentanoate => Pyruvate + Acetaldehyde. Acetaldehyde + Pyruvate <=> 4-Hydroxy-2-oxopentanoate (R00750, EC 4.1.3.39). Catalysed by 4-hydroxy 2-oxovalerate aldolase: mhpE (Jiend_06570), Jiend_41030.
* Acetaldehyde <=> Acetyl-CoA. Acetaldehyde + CoA + NAD+ <=> Acetyl-CoA + NADH + H+ (R00228, EC 1.2.1.10). Catalysed by acetaldehyde dehydrogenase: mhpF (Jiend_06560), Jiend_41020.
* 2-Hydroxy-5-methyl-cis,cis-muconic semialdehyde => 2-Hydroxy-5-methyl-cis,cis-muconate. 2-Hydroxy-5-methyl-cis,cis-muconic semialdehyde + NAD+ + H2O <=> 2-Hydroxy-5-methyl-cis,cis-muconate + NADH + H+ (R05353, EC 1.2.1.85). Catalysed by aminomuconate-semialdehyde/2-hydroxymuconate-6-semialdehyde dehydrogenase: Jiend_41000.
* 2-Oxo-5-methyl-cis-muconate => 2-Hydroxy-cis-hex-2,4-dienoate. 2-Oxo-5-methyl-cis-muconate <=> 2-Hydroxy-cis-hex-2,4-dienoate + CO2 (R05374, EC 4.1.1.77). Catalysed by 2-oxo-3-hexenedioate decarboxylase: Jiend_41040.
* 2-Hydroxy-5-methyl-cis,cis-muconic semialdehyde => 2-Hydroxy-cis-hex-2,4-dienoate. 2-Hydroxy-5-methyl-cis,cis-muconic semialdehyde + H2O <=> Formate + 2-Hydroxy-cis-hex-2,4-dienoate (R05865, EC 3.7.1.9). Catalysed by 2-hydroxymuconate-semialdehyde hydrolase: Jiend_52580.

The pathway described above: Xylene degradation - Micromonospora endophytica
KEGG pathway meno00622
Class: Metabolism > Xenobiotics biodegradation and metabolism
